Organism: Saccharum spontaneum
Source: MapMan bin assignment (PLAZA 5.0) (part 3 of 3)

Proteolysis, continued:
Sspon.01G0015610-4D Sspon.01G0015640-1A Sspon.01G0015640-1P Sspon.01G0015640-2D Sspon.01G0017360-1A Sspon.01G0017360-2B Sspon.01G0017360-3C Sspon.01G0017360-4D Sspon.01G0019210-1A Sspon.01G0019210-2B Sspon.01G0019210-3D Sspon.01G0021050-1A Sspon.01G0021230-1A Sspon.01G0021230-2B Sspon.01G0021240-1A Sspon.01G0021240-2B Sspon.01G0021240-3D Sspon.01G0023340-1A Sspon.01G0023340-1P Sspon.01G0023340-1T Sspon.01G0023340-2B Sspon.01G0023340-2P Sspon.01G0023340-3C Sspon.01G0023340-4D Sspon.01G0023350-1A
Sspon.01G0023350-2C Sspon.01G0024320-2B Sspon.01G0024320-3C Sspon.01G0026310-1A Sspon.01G0027900-1A Sspon.01G0027900-2C Sspon.01G0028620-1A Sspon.01G0028620-3D Sspon.01G0029640-1A Sspon.01G0029640-1P Sspon.01G0029640-2D Sspon.01G0029680-1A Sspon.01G0029680-2B Sspon.01G0029680-3D Sspon.01G0029690-1A Sspon.01G0029920-1A Sspon.01G0029920-2D Sspon.01G0031190-1A Sspon.01G0031190-1P Sspon.01G0031190-2D Sspon.01G0031420-1A Sspon.01G0031420-2D Sspon.01G0032000-1A Sspon.01G0032000-1P Sspon.01G0032000-2B
Sspon.01G0032000-3D Sspon.01G0033780-1A Sspon.01G0033780-3D Sspon.01G0033960-1A Sspon.01G0033970-1A Sspon.01G0033970-2C Sspon.01G0033970-3D Sspon.01G0033980-1A Sspon.01G0034820-1B Sspon.01G0037100-1B Sspon.01G0037100-2C Sspon.01G0037100-3D Sspon.01G0037490-1B Sspon.01G0037490-1P Sspon.01G0037490-2C Sspon.01G0038160-1B Sspon.01G0038700-1B Sspon.01G0038700-1T Sspon.01G0039500-1B Sspon.01G0039500-1P Sspon.01G0039500-2C Sspon.01G0039500-3D Sspon.01G0039580-1B Sspon.01G0039580-1P Sspon.01G0039580-2C
Sspon.01G0039580-3D Sspon.01G0040310-1B Sspon.01G0040310-1P Sspon.01G0040310-2C Sspon.01G0040310-3D Sspon.01G0040760-1B Sspon.01G0040760-2C Sspon.01G0040770-1B Sspon.01G0040770-2C Sspon.01G0040780-1B Sspon.01G0040780-2C Sspon.01G0040780-3D Sspon.01G0040940-1B Sspon.01G0040940-1P Sspon.01G0040940-2C Sspon.01G0040940-3D Sspon.01G0041510-1B Sspon.01G0044430-1B Sspon.01G0045330-1B Sspon.01G0045330-2C Sspon.01G0047420-1B Sspon.01G0047420-1P Sspon.01G0047420-2D Sspon.01G0051770-1C Sspon.01G0051770-1P
Sspon.01G0051770-2D Sspon.01G0057990-1D Sspon.01G0058280-1D Sspon.01G0058430-1D Sspon.01G0059410-1D Sspon.01G0061210-1D Sspon.01G0062210-1D Sspon.02G0000240-1A Sspon.02G0000570-1A Sspon.02G0001850-1A Sspon.02G0001850-1P Sspon.02G0001850-2B Sspon.02G0001850-3C Sspon.02G0001930-1A Sspon.02G0001930-2B Sspon.02G0001930-3C Sspon.02G0002690-1A Sspon.02G0004330-1A Sspon.02G0004760-1A Sspon.02G0004760-2B Sspon.02G0006330-1A Sspon.02G0006330-2C Sspon.02G0006330-3D Sspon.02G0006350-1A Sspon.02G0006350-3D
Sspon.02G0006370-2C Sspon.02G0006380-1A Sspon.02G0006380-2D Sspon.02G0006390-1A Sspon.02G0006390-1P Sspon.02G0006390-2B Sspon.02G0006390-2P Sspon.02G0006390-3C Sspon.02G0006390-4D Sspon.02G0006810-1A Sspon.02G0006810-2C Sspon.02G0006810-3D Sspon.02G0007660-1A Sspon.02G0007660-2C Sspon.02G0007660-3D Sspon.02G0008930-1A Sspon.02G0008930-2B Sspon.02G0008930-3D Sspon.02G0009280-1A Sspon.02G0009280-2B Sspon.02G0009280-3C Sspon.02G0011180-1A Sspon.02G0011180-2C Sspon.02G0011280-1A Sspon.02G0011280-2D
Sspon.02G0012000-1A Sspon.02G0012000-2B Sspon.02G0012000-3C Sspon.02G0012000-4D Sspon.02G0012030-1A Sspon.02G0012030-2B Sspon.02G0012030-3C Sspon.02G0012030-4D Sspon.02G0012280-1A Sspon.02G0012280-1P Sspon.02G0012280-2D Sspon.02G0012910-1A Sspon.02G0012910-2B Sspon.02G0012910-3D Sspon.02G0012920-1A Sspon.02G0012920-1P Sspon.02G0012920-2D Sspon.02G0012980-1A Sspon.02G0012990-1A Sspon.02G0012990-1P Sspon.02G0012990-2B Sspon.02G0012990-3D Sspon.02G0013000-1A Sspon.02G0013010-1A Sspon.02G0013010-2D
Sspon.02G0013020-1A Sspon.02G0013020-2D Sspon.02G0013450-1A Sspon.02G0013450-4D Sspon.02G0013530-1A Sspon.02G0013530-2B Sspon.02G0013530-3C Sspon.02G0013530-4D Sspon.02G0013850-1A Sspon.02G0013850-2B Sspon.02G0013850-3C Sspon.02G0013850-4D Sspon.02G0013880-1A Sspon.02G0013880-2B Sspon.02G0013880-3C Sspon.02G0013880-4D Sspon.02G0014460-1A Sspon.02G0014460-2C Sspon.02G0014460-3D Sspon.02G0014490-1A Sspon.02G0014490-2B Sspon.02G0014490-3D Sspon.02G0019780-1A Sspon.02G0019780-2B Sspon.02G0019780-3C
Sspon.02G0019790-1A Sspon.02G0020370-2B Sspon.02G0020370-3C Sspon.02G0020370-4D Sspon.02G0020490-2C Sspon.02G0021300-1A Sspon.02G0021300-1P Sspon.02G0021300-2B Sspon.02G0021300-3C Sspon.02G0021340-1A Sspon.02G0021340-4D Sspon.02G0021350-1A Sspon.02G0021350-2B Sspon.02G0021350-3C Sspon.02G0022970-1P Sspon.02G0022970-2B Sspon.02G0022990-1A Sspon.02G0023010-1A Sspon.02G0023010-1P Sspon.02G0023010-2B Sspon.02G0023010-3C Sspon.02G0023100-1A Sspon.02G0024030-1A Sspon.02G0025950-1A Sspon.02G0025950-2D
Sspon.02G0030340-1A Sspon.02G0030340-2D Sspon.02G0030910-1A Sspon.02G0030910-2B Sspon.02G0030910-3C Sspon.02G0030910-4D Sspon.02G0032010-1A Sspon.02G0032020-1A Sspon.02G0032020-1P Sspon.02G0032020-2B Sspon.02G0032020-3C Sspon.02G0032020-4D Sspon.02G0032030-1A Sspon.02G0032040-1A Sspon.02G0033290-1B Sspon.02G0034190-2C Sspon.02G0036040-1B Sspon.02G0036040-2D Sspon.02G0036590-1B Sspon.02G0036590-2C Sspon.02G0036590-3D Sspon.02G0037300-1B Sspon.02G0040050-1B Sspon.02G0040770-1B Sspon.02G0040770-2C
Sspon.02G0042810-1B Sspon.02G0042810-2C Sspon.02G0042810-3D Sspon.02G0044670-1B Sspon.02G0044670-2C Sspon.02G0044870-1B Sspon.02G0044870-2C Sspon.02G0044870-3D Sspon.02G0045320-1B Sspon.02G0045320-2C Sspon.02G0045320-3D Sspon.02G0045760-1B Sspon.02G0045760-2D Sspon.02G0048820-2D Sspon.02G0050060-1C Sspon.02G0050060-1P Sspon.02G0050060-2D Sspon.02G0050740-1C Sspon.02G0051580-1C Sspon.02G0051590-1C Sspon.02G0052260-1C Sspon.02G0053630-1C Sspon.02G0054590-1C Sspon.02G0054590-1P Sspon.02G0054590-2D
Sspon.02G0054590-2P Sspon.02G0055170-1D Sspon.02G0055800-1D Sspon.02G0056510-1D Sspon.02G0057580-1D Sspon.02G0059380-1D Sspon.03G0001710-1A Sspon.03G0001710-2D Sspon.03G0002840-1A Sspon.03G0002840-2B Sspon.03G0002870-1A Sspon.03G0002870-1P Sspon.03G0002870-2B Sspon.03G0002870-3C Sspon.03G0002890-1A Sspon.03G0002890-2B Sspon.03G0004080-1A Sspon.03G0004080-2B Sspon.03G0004100-3C Sspon.03G0004220-1A Sspon.03G0004220-1T Sspon.03G0004220-2B Sspon.03G0004220-3C Sspon.03G0004220-4D Sspon.03G0004610-1A
Sspon.03G0004610-1P Sspon.03G0004610-2B Sspon.03G0004610-3D Sspon.03G0004640-1A Sspon.03G0004640-2C Sspon.03G0004640-3D Sspon.03G0004750-1A Sspon.03G0005380-1A Sspon.03G0005380-1P Sspon.03G0005380-2B Sspon.03G0005380-2P Sspon.03G0005380-3C Sspon.03G0005380-4D Sspon.03G0005630-1A Sspon.03G0005630-2B Sspon.03G0005630-3C Sspon.03G0005630-4D Sspon.03G0005800-1A Sspon.03G0005800-2C Sspon.03G0005800-3D Sspon.03G0006010-1A Sspon.03G0006670-1A Sspon.03G0006670-2B Sspon.03G0006670-3D Sspon.03G0006750-1A
Sspon.03G0006750-2B Sspon.03G0006810-1A Sspon.03G0007270-2D Sspon.03G0007590-1A Sspon.03G0007590-2B Sspon.03G0007590-3D Sspon.03G0008070-1A Sspon.03G0008990-1A Sspon.03G0008990-1P Sspon.03G0008990-2B Sspon.03G0008990-3C Sspon.03G0008990-4D Sspon.03G0009670-1A Sspon.03G0009670-1P Sspon.03G0009670-2C Sspon.03G0009670-2P Sspon.03G0009670-3D Sspon.03G0010640-1A Sspon.03G0010640-3C Sspon.03G0011220-1A Sspon.03G0011220-2B Sspon.03G0011220-3C Sspon.03G0012450-1A Sspon.03G0012450-1P Sspon.03G0012450-2B
Sspon.03G0012830-1A Sspon.03G0012830-1P Sspon.03G0012830-2B Sspon.03G0012830-2P Sspon.03G0013200-1A Sspon.03G0013200-2B Sspon.03G0013250-1A Sspon.03G0013250-2B Sspon.03G0013250-3C Sspon.03G0014870-1A Sspon.03G0014870-2C Sspon.03G0014870-3D Sspon.03G0014880-1A Sspon.03G0014880-2C Sspon.03G0015960-1A Sspon.03G0015960-2B Sspon.03G0015960-3C Sspon.03G0015960-4D Sspon.03G0016240-1A Sspon.03G0016240-2B Sspon.03G0016250-1A Sspon.03G0016250-2C Sspon.03G0016520-1A Sspon.03G0016520-2B Sspon.03G0016880-1A
Sspon.03G0016880-2C Sspon.03G0016880-3D Sspon.03G0016900-1A Sspon.03G0016900-1P Sspon.03G0016900-2B Sspon.03G0016900-3D Sspon.03G0016940-1A Sspon.03G0016940-2B Sspon.03G0016940-3C Sspon.03G0016940-4D Sspon.03G0017990-1A Sspon.03G0017990-2C Sspon.03G0018000-2B Sspon.03G0020240-1A Sspon.03G0020240-2C Sspon.03G0020240-3D Sspon.03G0020380-1A Sspon.03G0020510-1A Sspon.03G0020510-2B Sspon.03G0020510-3C Sspon.03G0020510-4D Sspon.03G0021100-1A Sspon.03G0021100-1P Sspon.03G0021100-1T Sspon.03G0021100-2C
Sspon.03G0021100-3D Sspon.03G0025730-1P Sspon.03G0025730-2C Sspon.03G0025790-1B Sspon.03G0025790-1P Sspon.03G0025790-2C Sspon.03G0025800-1B Sspon.03G0025800-2C Sspon.03G0026330-1B Sspon.03G0026330-1P Sspon.03G0026330-2C Sspon.03G0027140-1B Sspon.03G0027150-1B Sspon.03G0027150-2C Sspon.03G0027190-1B Sspon.03G0027190-2C Sspon.03G0027200-1B Sspon.03G0027570-1B Sspon.03G0027580-1B Sspon.03G0028230-1B Sspon.03G0028290-1B Sspon.03G0028290-1P Sspon.03G0028290-2C Sspon.03G0028600-2C Sspon.03G0028660-1B
Sspon.03G0028660-1P Sspon.03G0028660-3D Sspon.03G0028810-1B Sspon.03G0028810-1T Sspon.03G0028810-2D Sspon.03G0028820-1B Sspon.03G0029730-1B Sspon.03G0029730-2C Sspon.03G0029730-3D Sspon.03G0030260-1B Sspon.03G0030260-2C Sspon.03G0031000-1B Sspon.03G0032290-1B Sspon.03G0032290-2C Sspon.03G0032290-3D Sspon.03G0032790-1B Sspon.03G0032790-1P Sspon.03G0032790-2D Sspon.03G0033060-1B Sspon.03G0033060-2C Sspon.03G0033200-1B Sspon.03G0033200-2C Sspon.03G0034850-1B Sspon.03G0034850-2D Sspon.03G0034930-1B
Sspon.03G0034930-2C Sspon.03G0034930-3D Sspon.03G0037790-1C Sspon.03G0041130-1C Sspon.03G0041130-2D Sspon.03G0043760-1C Sspon.03G0046470-1D Sspon.03G0047060-1D Sspon.04G0000700-3C Sspon.04G0001240-1A Sspon.04G0001240-2D Sspon.04G0001280-1A Sspon.04G0001280-1P Sspon.04G0001280-2C Sspon.04G0001280-3D Sspon.04G0001610-1A Sspon.04G0001610-1T Sspon.04G0001610-2C Sspon.04G0001610-3D Sspon.04G0002120-1A Sspon.04G0002120-2B Sspon.04G0002120-3C Sspon.04G0002590-1A Sspon.04G0002590-1P Sspon.04G0002590-2D
Sspon.04G0002600-1A Sspon.04G0002780-3C Sspon.04G0002790-1A Sspon.04G0002790-2C Sspon.04G0003200-1A Sspon.04G0003200-2B Sspon.04G0003200-3C Sspon.04G0003200-4D Sspon.04G0003710-2D Sspon.04G0004060-1A Sspon.04G0004060-1P Sspon.04G0004060-2B Sspon.04G0004060-3C Sspon.04G0004310-1A Sspon.04G0004310-1P Sspon.04G0004310-2C Sspon.04G0004310-3D Sspon.04G0004420-1A Sspon.04G0004420-2B Sspon.04G0004420-3D Sspon.04G0004530-1A Sspon.04G0004530-1P Sspon.04G0004530-2D Sspon.04G0004750-1A Sspon.04G0004750-2B
Sspon.04G0004750-3C Sspon.04G0004750-4D Sspon.04G0004780-1A Sspon.04G0004780-2B Sspon.04G0004780-3C Sspon.04G0004780-4D Sspon.04G0004790-1A Sspon.04G0004790-2B Sspon.04G0004790-3C Sspon.04G0005030-1A Sspon.04G0005030-1P Sspon.04G0005030-2P Sspon.04G0005030-3D Sspon.04G0006800-2B Sspon.04G0006800-3C Sspon.04G0007030-1A Sspon.04G0007030-2B Sspon.04G0007030-3C Sspon.04G0007030-4D Sspon.04G0007370-1A Sspon.04G0007370-2D Sspon.04G0007730-1A Sspon.04G0007730-2D Sspon.04G0009650-1A Sspon.04G0010180-1A
Sspon.04G0010180-1P Sspon.04G0010180-1T Sspon.04G0010180-2B Sspon.04G0010180-2T Sspon.04G0010180-3C Sspon.04G0011240-1A Sspon.04G0011240-1P Sspon.04G0011240-2B Sspon.04G0011240-3C Sspon.04G0011240-4D Sspon.04G0011910-1A Sspon.04G0011910-2D Sspon.04G0012340-1A Sspon.04G0012340-2D Sspon.04G0012410-1A Sspon.04G0012410-2C Sspon.04G0012410-3D Sspon.04G0013480-1A Sspon.04G0013480-2B Sspon.04G0013480-3D Sspon.04G0014190-1A Sspon.04G0015030-1A Sspon.04G0015030-2B Sspon.04G0015030-3C Sspon.04G0015030-4D
Sspon.04G0015640-3C Sspon.04G0015640-4D Sspon.04G0016980-1A Sspon.04G0016980-3D Sspon.04G0019680-1A Sspon.04G0019680-1P Sspon.04G0019680-2C Sspon.04G0019680-2P Sspon.04G0019680-3D Sspon.04G0019700-1A Sspon.04G0019700-2B Sspon.04G0019710-1A Sspon.04G0019710-2D Sspon.04G0019720-2C Sspon.04G0019720-3D Sspon.04G0019730-2B Sspon.04G0019740-1A Sspon.04G0019750-1A Sspon.04G0019750-1P Sspon.04G0019750-2B Sspon.04G0019760-1A Sspon.04G0019760-2B Sspon.04G0020430-1A Sspon.04G0020430-2B Sspon.04G0020460-1A
Sspon.04G0020460-2B Sspon.04G0020460-3C Sspon.04G0021470-1B Sspon.04G0021470-1P Sspon.04G0021470-1T Sspon.04G0021470-2D Sspon.04G0021470-2P Sspon.04G0021470-3P Sspon.04G0022010-1B Sspon.04G0022010-1P Sspon.04G0022010-2C Sspon.04G0022010-2P Sspon.04G0022010-3D Sspon.04G0022010-3P Sspon.04G0022010-4P Sspon.04G0022580-1B Sspon.04G0022580-1T Sspon.04G0022580-2C Sspon.04G0022580-3D Sspon.04G0023040-1B Sspon.04G0023040-2D Sspon.04G0023070-1B Sspon.04G0023600-1B Sspon.04G0023600-2D Sspon.04G0024090-1B
Sspon.04G0024090-2D Sspon.04G0025040-1B Sspon.04G0025040-1P Sspon.04G0025450-2D Sspon.04G0026080-2D Sspon.04G0028100-1B Sspon.04G0028100-2C Sspon.04G0028660-2D Sspon.04G0029500-1B Sspon.04G0029510-1B Sspon.04G0029510-2C Sspon.04G0029600-1B Sspon.04G0029600-1P Sspon.04G0029600-2C Sspon.04G0029600-2P Sspon.04G0029600-3D Sspon.04G0029700-1B Sspon.04G0029700-2D Sspon.04G0029800-1B Sspon.04G0029800-2C Sspon.04G0030820-1C Sspon.04G0030820-1P Sspon.04G0033980-1C Sspon.04G0036590-1D Sspon.04G0037150-1D
Sspon.04G0037960-1D Sspon.05G0000280-1A Sspon.05G0000280-2C Sspon.05G0001300-1A Sspon.05G0001300-1P Sspon.05G0001300-2D Sspon.05G0002290-1A Sspon.05G0002290-2B Sspon.05G0002290-3C Sspon.05G0002290-4D Sspon.05G0004970-1A Sspon.05G0004970-2B Sspon.05G0004970-3C Sspon.05G0005060-1A Sspon.05G0005060-2B Sspon.05G0005900-1A Sspon.05G0005900-2B Sspon.05G0005900-3C Sspon.05G0005900-4D Sspon.05G0006060-1A Sspon.05G0006400-1A Sspon.05G0006400-2D Sspon.05G0006430-1A Sspon.05G0006430-2B Sspon.05G0006430-3C
Sspon.05G0006800-2C Sspon.05G0006800-3D Sspon.05G0006850-1A Sspon.05G0006850-2B Sspon.05G0006850-3C Sspon.05G0006850-4D Sspon.05G0006940-1A Sspon.05G0009950-1A Sspon.05G0009950-1P Sspon.05G0009950-2B Sspon.05G0009950-3C Sspon.05G0009950-4D Sspon.05G0010400-1A Sspon.05G0010400-2C Sspon.05G0010410-1A Sspon.05G0010410-2D Sspon.05G0012370-1T Sspon.05G0012370-3C Sspon.05G0012430-1A Sspon.05G0012430-2B Sspon.05G0012430-3C Sspon.05G0012430-4D Sspon.05G0013230-1A Sspon.05G0013230-2B Sspon.05G0013230-3C
Sspon.05G0013230-4D Sspon.05G0013840-1A Sspon.05G0013840-2C Sspon.05G0013840-3D Sspon.05G0014230-1A Sspon.05G0014230-1P Sspon.05G0014230-2C Sspon.05G0014230-3D Sspon.05G0014240-1A Sspon.05G0014240-2C Sspon.05G0014240-3D Sspon.05G0015120-1A Sspon.05G0015330-1A Sspon.05G0015330-2C Sspon.05G0015330-3D Sspon.05G0015920-1A Sspon.05G0016070-1A Sspon.05G0016070-2B Sspon.05G0016070-3C Sspon.05G0016070-4D Sspon.05G0016260-1A Sspon.05G0016260-1T Sspon.05G0016260-2B Sspon.05G0016260-3C Sspon.05G0016270-1A
Sspon.05G0016270-1T Sspon.05G0016270-2B Sspon.05G0016270-3D Sspon.05G0016420-1A Sspon.05G0016420-2B Sspon.05G0016420-3C Sspon.05G0016420-4D Sspon.05G0016430-1A Sspon.05G0016730-1A Sspon.05G0016730-2B Sspon.05G0016730-3C Sspon.05G0016730-4D Sspon.05G0017910-1A Sspon.05G0017910-1P Sspon.05G0017910-2C Sspon.05G0017910-3D Sspon.05G0017920-1A Sspon.05G0017920-1P Sspon.05G0017920-2B Sspon.05G0017920-3C Sspon.05G0019120-1A Sspon.05G0019120-2B Sspon.05G0019120-3C Sspon.05G0019120-4D Sspon.05G0024310-1B
Sspon.05G0024310-2C Sspon.05G0025080-1B Sspon.05G0025080-2D Sspon.05G0025460-1B Sspon.05G0025460-2C Sspon.05G0027140-1B Sspon.05G0027140-2C Sspon.05G0027140-3D Sspon.05G0028300-1B Sspon.05G0028340-1B Sspon.05G0028340-1P Sspon.05G0028340-2C Sspon.05G0028340-3D Sspon.05G0028370-1B Sspon.05G0028370-2C Sspon.05G0028680-1B Sspon.05G0028680-3D Sspon.05G0028910-1B Sspon.05G0029200-2C Sspon.05G0029210-1B Sspon.05G0031050-1C Sspon.05G0031050-1P Sspon.05G0031050-2D Sspon.05G0031050-2P Sspon.05G0033170-1P
Sspon.05G0033630-1C Sspon.05G0034670-1C Sspon.05G0034670-2D Sspon.05G0034780-1C Sspon.05G0036470-1C Sspon.05G0038460-1D Sspon.06G0000200-1P Sspon.06G0000200-2D Sspon.06G0000200-2P Sspon.06G0001890-1A Sspon.06G0001890-2B Sspon.06G0003450-1A Sspon.06G0003450-2B Sspon.06G0003450-3C Sspon.06G0003450-4D Sspon.06G0003470-2B Sspon.06G0003470-3D Sspon.06G0003760-1A Sspon.06G0003760-2B Sspon.06G0003760-3C Sspon.06G0003760-4D Sspon.06G0003790-1A Sspon.06G0003790-1P Sspon.06G0003790-2B Sspon.06G0003790-2P
Sspon.06G0003790-3C Sspon.06G0003790-3P Sspon.06G0003790-4D Sspon.06G0004120-1A Sspon.06G0004120-2C Sspon.06G0004120-3D Sspon.06G0004490-1A Sspon.06G0004490-2B Sspon.06G0004490-3D Sspon.06G0005200-1A Sspon.06G0005200-1P Sspon.06G0005200-2C Sspon.06G0005990-1A Sspon.06G0005990-2B Sspon.06G0005990-3C Sspon.06G0005990-4D Sspon.06G0006910-1A Sspon.06G0006910-2C Sspon.06G0006910-3D Sspon.06G0007910-1A Sspon.06G0008030-1A Sspon.06G0008030-2C Sspon.06G0009130-1A Sspon.06G0009130-2B Sspon.06G0009130-3C
Sspon.06G0009130-4D Sspon.06G0014640-1A Sspon.06G0014640-1P Sspon.06G0014640-2B Sspon.06G0014640-3C Sspon.06G0014640-4D Sspon.06G0015390-2D Sspon.06G0015920-1A Sspon.06G0015920-1P Sspon.06G0015920-2B Sspon.06G0015920-3C Sspon.06G0017280-1A Sspon.06G0017450-1A Sspon.06G0019040-1A Sspon.06G0019040-2B Sspon.06G0019040-3C Sspon.06G0019040-4D Sspon.06G0019420-1B Sspon.06G0019420-2C Sspon.06G0021820-1B Sspon.06G0021820-1P Sspon.06G0021820-2C Sspon.06G0021820-3D Sspon.06G0023080-1B Sspon.06G0023080-2C
Sspon.06G0023080-3D Sspon.06G0024980-1B Sspon.06G0024980-2D Sspon.06G0025200-1B Sspon.06G0025210-1B Sspon.06G0027370-1B Sspon.06G0027370-2C Sspon.06G0027370-3D Sspon.06G0027760-2C Sspon.06G0029500-1C Sspon.06G0030720-1C Sspon.06G0030720-2D Sspon.06G0031390-1C Sspon.06G0031680-1C Sspon.06G0031920-1C Sspon.06G0031920-1P Sspon.06G0031920-2D Sspon.06G0032220-1C Sspon.06G0032410-1C Sspon.06G0035340-1D Sspon.06G0035350-1D Sspon.06G0035360-1D Sspon.07G0000160-1A Sspon.07G0000160-1T Sspon.07G0000160-2B
Sspon.07G0000160-3D Sspon.07G0000320-1A Sspon.07G0000320-2C Sspon.07G0000440-1A Sspon.07G0000440-2B Sspon.07G0000440-3C Sspon.07G0000590-1A Sspon.07G0000590-2C Sspon.07G0000590-3D Sspon.07G0000930-3C Sspon.07G0001190-2C Sspon.07G0001190-3D Sspon.07G0001220-1A Sspon.07G0001220-2C Sspon.07G0001800-1A Sspon.07G0001800-1P Sspon.07G0001800-2B Sspon.07G0001800-3C Sspon.07G0001800-4D Sspon.07G0002510-1A Sspon.07G0002520-2B Sspon.07G0003430-2D Sspon.07G0003960-1A Sspon.07G0003960-2B Sspon.07G0003960-3D
Sspon.07G0004980-1A Sspon.07G0004980-2B Sspon.07G0004980-3C Sspon.07G0004980-4D Sspon.07G0005080-1A Sspon.07G0005080-1P Sspon.07G0005080-1T Sspon.07G0005080-2B Sspon.07G0005080-2P Sspon.07G0005080-3C Sspon.07G0005080-4D Sspon.07G0005330-1A Sspon.07G0005330-2B Sspon.07G0007830-1A Sspon.07G0007830-2C Sspon.07G0007840-2B Sspon.07G0008120-1A Sspon.07G0008120-3C Sspon.07G0008120-4D Sspon.07G0008290-1T Sspon.07G0008290-2B Sspon.07G0008290-3C Sspon.07G0008290-4D Sspon.07G0010100-1A Sspon.07G0010100-2C
Sspon.07G0012450-1A Sspon.07G0012450-2C Sspon.07G0012460-1A Sspon.07G0012460-2D Sspon.07G0013280-1A Sspon.07G0013280-2B Sspon.07G0013280-3C Sspon.07G0013790-1A Sspon.07G0013790-2B Sspon.07G0013790-3C Sspon.07G0013790-4D Sspon.07G0013800-2B Sspon.07G0015710-1A Sspon.07G0015710-1P Sspon.07G0015710-2B Sspon.07G0015710-2P Sspon.07G0015710-3C Sspon.07G0015710-3P Sspon.07G0015710-4D Sspon.07G0015710-4P Sspon.07G0015710-5P Sspon.07G0015710-6P Sspon.07G0015710-7P Sspon.07G0015720-1A Sspon.07G0015730-1A
Sspon.07G0015730-2C Sspon.07G0015740-1A Sspon.07G0015750-1A Sspon.07G0015750-1P Sspon.07G0015750-2C Sspon.07G0015750-2P Sspon.07G0015760-1A Sspon.07G0015760-1P Sspon.07G0015760-2C Sspon.07G0015760-3D Sspon.07G0015920-1A Sspon.07G0020010-1A Sspon.07G0020010-2B Sspon.07G0020010-3C Sspon.07G0020010-4D Sspon.07G0020070-2B Sspon.07G0020210-1A Sspon.07G0020210-2C Sspon.07G0020470-1A Sspon.07G0020470-2D Sspon.07G0020500-2B Sspon.07G0020530-1A Sspon.07G0020530-2B Sspon.07G0020530-3C Sspon.07G0020530-4D
Sspon.07G0020790-1A Sspon.07G0020790-2B Sspon.07G0020790-3C Sspon.07G0020790-4D Sspon.07G0021630-1B Sspon.07G0022520-1B Sspon.07G0022520-2C Sspon.07G0022790-1B Sspon.07G0022790-2C Sspon.07G0022790-3D Sspon.07G0023300-1B Sspon.07G0023300-1P Sspon.07G0023300-2C Sspon.07G0023300-3D Sspon.07G0023440-1B Sspon.07G0023440-2D Sspon.07G0024640-1B Sspon.07G0024640-2C Sspon.07G0024860-1B Sspon.07G0024860-2C Sspon.07G0024860-3D Sspon.07G0024930-1B Sspon.07G0025020-1B Sspon.07G0025030-1B Sspon.07G0025290-1B
Sspon.07G0025290-2C Sspon.07G0025290-3D Sspon.07G0025740-1B Sspon.07G0025740-2D Sspon.07G0027610-1B Sspon.07G0027610-2C Sspon.07G0027610-3D Sspon.07G0027730-1B Sspon.07G0027760-1B Sspon.07G0027760-2C Sspon.07G0027770-1B Sspon.07G0028530-1B Sspon.07G0033540-1C Sspon.07G0033540-1P Sspon.07G0033540-2D Sspon.07G0033550-1C Sspon.07G0033570-1C Sspon.07G0033580-1C Sspon.07G0033590-1C Sspon.07G0034320-1C Sspon.07G0034320-2D Sspon.07G0037930-1D Sspon.08G0000020-1A Sspon.08G0000050-1A Sspon.08G0000050-1P
Sspon.08G0000050-2B Sspon.08G0000050-3C Sspon.08G0000370-1A Sspon.08G0000370-2P Sspon.08G0000880-1A Sspon.08G0000880-3C Sspon.08G0000880-4D Sspon.08G0001120-1A Sspon.08G0001120-1P Sspon.08G0001120-2B Sspon.08G0001120-3C Sspon.08G0001120-4D Sspon.08G0001390-1A Sspon.08G0001390-2D Sspon.08G0002000-1A Sspon.08G0002000-3D Sspon.08G0002230-1A Sspon.08G0002230-1P Sspon.08G0002230-2B Sspon.08G0002230-3C Sspon.08G0002230-4D Sspon.08G0003000-1A Sspon.08G0003000-2B Sspon.08G0003000-3D Sspon.08G0003350-3C
Sspon.08G0003350-4D Sspon.08G0005960-1A Sspon.08G0005960-2C Sspon.08G0005960-3D Sspon.08G0007280-1A Sspon.08G0007280-2B Sspon.08G0007280-3C Sspon.08G0007280-4D Sspon.08G0009160-1A Sspon.08G0009160-2B Sspon.08G0009160-3D Sspon.08G0009170-1A Sspon.08G0009170-2D Sspon.08G0009180-1A Sspon.08G0009180-2C Sspon.08G0009180-3D Sspon.08G0009210-1A Sspon.08G0009210-2B Sspon.08G0009210-3C Sspon.08G0009270-1A Sspon.08G0009270-2C Sspon.08G0009270-3D Sspon.08G0009290-1A Sspon.08G0009290-2D Sspon.08G0009300-1A
Sspon.08G0009300-1T Sspon.08G0009300-2B Sspon.08G0010070-1A Sspon.08G0010070-1P Sspon.08G0010070-1T Sspon.08G0010070-2B Sspon.08G0010070-2P Sspon.08G0010070-3C Sspon.08G0010070-4D Sspon.08G0010080-1A Sspon.08G0010080-1P Sspon.08G0010080-2B Sspon.08G0010100-1A Sspon.08G0010170-1A Sspon.08G0010170-2B Sspon.08G0010170-3D Sspon.08G0010880-1A Sspon.08G0010880-2B Sspon.08G0010880-3D Sspon.08G0010970-1A Sspon.08G0010970-1P Sspon.08G0010970-2B Sspon.08G0010970-3C Sspon.08G0011150-1A Sspon.08G0011150-2B
Sspon.08G0011150-3C Sspon.08G0011150-4D Sspon.08G0011470-1A Sspon.08G0012710-2C Sspon.08G0013220-1A Sspon.08G0013220-1P Sspon.08G0013220-2B Sspon.08G0013220-3C Sspon.08G0013220-4D Sspon.08G0014050-1A Sspon.08G0014050-2B Sspon.08G0014050-3D Sspon.08G0015370-1A Sspon.08G0015370-1P Sspon.08G0015370-2B Sspon.08G0015370-3D Sspon.08G0016350-1A Sspon.08G0016350-2B Sspon.08G0016350-3D Sspon.08G0016780-1A Sspon.08G0016830-1A Sspon.08G0016830-2B Sspon.08G0017010-1A Sspon.08G0017010-1P Sspon.08G0017010-2B
Sspon.08G0017080-1A Sspon.08G0017080-2D Sspon.08G0020920-1B Sspon.08G0020920-2C Sspon.08G0021240-1B Sspon.08G0021240-2D Sspon.08G0021440-1B Sspon.08G0021440-2C Sspon.08G0022880-1B Sspon.08G0022880-2C Sspon.08G0023570-1B Sspon.08G0025910-1C Sspon.08G0025910-1P Sspon.08G0025910-1T Sspon.08G0025910-2D Sspon.08G0026820-1C Sspon.08G0027830-1D Sspon.08G0028450-1D Sspon.08G0028470-1D Sspon.08G0029330-1D Sspon.08G0030360-1D Sspon.08G0030590-1D

Repair (5):
Sspon.05G0008620-2B, Sspon.05G0008620-3C, Sspon.05G0008620-4D, Sspon.06G0004130-2C, Sspon.06G0004130-3D

MapMan bin: Protein homeostasis
Identifier: 19
Child terms with annotated genes: Protein homeostasis > protein quality control (351); Protein homeostasis > ubiquitin-proteasome system (1598); Protein homeostasis > autophagy (141); Protein homeostasis > proteolysis (1197); Protein homeostasis > protein repair (5)
